Organism: Thermincola carboxydiphila JR. Proteins placed by automatic annotation (unreviewed entries).

Sub-pathway: UDP from UMP (UMPK route)
Step 1 of 1: UMP kinase (EC 2.7.4.22). Genes: pyrH (TherJR_1358, D5XEZ4)
  UMP + ATP = UDP + ADP [RHEA:24400]

Sub-pathway: CTP from UDP
Step 2 of 2: CTP synthase (glutamine hydrolyzing) (EC 6.3.4.2). Genes: pyrG (TherJR_2922, D5XDK8)
  UTP + L-glutamine + ATP + H2O = CTP + L-glutamate + ADP + phosphate + 2 H(+) [RHEA:26426]
  L-glutamine + H2O = L-glutamate + NH4(+) [RHEA:15889]
  UTP + NH4(+) + ATP = CTP + ADP + phosphate + 2 H(+) [RHEA:16597]

Pathway: CTP biosynthesis via de novo pathway (pyrimidine metabolism) in Thermincola carboxydiphila JR.
